Organism: Anaeromicrobium sediminis. Proteins placed by automatic annotation (unreviewed entries).

Member: glycerol-3-phosphate dehydrogenase [NAD(P)(+)] (EC 1.1.1.94); glycerol-3-phosphate dehydrogenase (NAD(+)) (EC 1.1.1.8). Genes: gpsA (CCE28_13205, A0A267MH28)
  sn-glycerol 3-phosphate + NAD(+) = dihydroxyacetone phosphate + NADH + H(+) [RHEA:11092]
  sn-glycerol 3-phosphate + NADP(+) = dihydroxyacetone phosphate + NADPH + H(+) [RHEA:11096]

Pathway: glycerophospholipid metabolism (membrane lipid metabolism) in Anaeromicrobium sediminis.
